Pathway: alpha-Linolenic acid metabolism - Polyergus mexicanus
KEGG pathway pmec00592
Organism: Polyergus mexicanus (Eukaryotes > Animals > Insects > Hymenoptera)
Genes are placed on KEGG's reference pathway by orthology. The organism may not use every step.
Class: Metabolism > Lipid metabolism

## Reactions
OPC8-CoA => trans-2-Enoyl-OPC8-CoA. OPC8-CoA + FAD <=> trans-2-Enoyl-OPC8-CoA + FADH2 (R07888, EC 1.3.3.6). Catalysed by acyl-CoA oxidase: 138934365, 138938864.
OPC6-CoA => trans-2-Enoyl-OPC6-CoA. OPC6-CoA + FAD <=> trans-2-Enoyl-OPC6-CoA + FADH2 (R07892, EC 1.3.3.6). Catalysed by acyl-CoA oxidase: 138934365, 138938864.
OPC4-CoA => trans-2-Enoyl-OPC4-CoA. OPC4-CoA + FAD <=> trans-2-Enoyl-OPC4-CoA + FADH2 (R07896, EC 1.3.3.6). Catalysed by acyl-CoA oxidase: 138934365, 138938864.
Phosphatidylcholine => (9Z,12Z,15Z)-Octadecatrienoic acid. Phosphatidylcholine + H2O <=> 1-Acyl-sn-glycero-3-phosphocholine + (9Z,12Z,15Z)-Octadecatrienoic acid (R07859, EC 3.1.1.4). Catalysed by secretory phospholipase A2: 138931783, 138933051, 138938340, 138938729, 138938873, 138939031, Gxivspla2 (138941145); phospholipase B1, membrane-associated: 138940091; calcium-independent phospholipase A2: Ipla2-via (138937669).
